7,8-dihydroneopterin triphosphate biosynthesis in Aeromonas dhakensis

Class: Cofactor biosynthesis. Proteins placed by automatic annotation (unreviewed entries).

Sub-pathway: 7,8-dihydroneopterin triphosphate from GTP
Step 1 of 1: GTP cyclohydrolase I (EC 3.5.4.16). Genes: folE (HMPREF1171_00687, K1JCW9)
  GTP + H2O = 7,8-dihydroneopterin 3'-triphosphate + formate + H(+) [RHEA:17473]
